Amino sugar and nucleotide sugar metabolism - Tachysurus vachellii
KEGG pathway tvc00520
Organism: Tachysurus vachellii (Eukaryotes > Animals > Fishes > Siluriformes)
Projected from a reference pathway through KEGG orthologs, so not all of it need apply to this organism.
Class: Metabolism > Glycan biosynthesis and metabolism

UDP-GlcNAc biosynthesis, eukaryotes, Fru-6P => UDP-GlcNAc (module M00892, complete in this genome)
1. D-Fructose 6-phosphate => D-Glucosamine 6-phosphate. L-Glutamine + D-Fructose 6-phosphate <=> L-Glutamate + D-Glucosamine 6-phosphate (R00768, EC 2.6.1.16). Catalysed by glutamine---fructose-6-phosphate transaminase (isomerizing): 132853342, gfpt2 (132859622).
2. D-Glucosamine 6-phosphate => N-Acetyl-D-glucosamine 6-phosphate. Acetyl-CoA + D-Glucosamine 6-phosphate <=> CoA + N-Acetyl-D-glucosamine 6-phosphate (R02058, EC 2.3.1.4). Catalysed by glucosamine-phosphate N-acetyltransferase: gnpnat1 (132852922).
3. N-Acetyl-D-glucosamine 6-phosphate <=> N-Acetyl-alpha-D-glucosamine 1-phosphate (R08193, EC 5.4.2.3). Catalysed by phosphoacetylglucosamine mutase: pgm3 (132859189).
4. N-Acetyl-alpha-D-glucosamine 1-phosphate => UDP-N-acetyl-alpha-D-glucosamine. UTP + N-Acetyl-alpha-D-glucosamine 1-phosphate <=> Diphosphate + UDP-N-acetyl-alpha-D-glucosamine (R00416, EC 2.7.7.23). Catalysed by UDP-N-acetylglucosamine/UDP-N-acetylgalactosamine diphosphorylase: uap1l1 (132841092), uap1 (132844263).

UDP-Glc biosynthesis, Glc => UDP-Glc (module M00549, complete in this genome)
1. alpha-D-Glucose => alpha-D-Glucose 6-phosphate. ATP + alpha-D-Glucose <=> ADP + alpha-D-Glucose 6-phosphate (R01786, EC 2.7.1.1, 2.7.1.2). Catalysed by hexokinase: hk1 (132847514), hkdc1 (132847516), hk2 (132854367); glucokinase: gck (132853816).
2. alpha-D-Glucose 6-phosphate <=> D-Glucose 1-phosphate. D-Glucose 1-phosphate <=> alpha-D-Glucose 6-phosphate (R00959, EC 5.4.2.2). Catalysed by phosphoglucomutase: pgm1 (132844307), 132847831; phosphoglucomutase / phosphopentomutase: pgm2 (132841959).
3. D-Glucose 1-phosphate <=> UDP-glucose. UTP + D-Glucose 1-phosphate <=> Diphosphate + UDP-glucose (R00289, EC 2.7.7.9). Catalysed by UTP--glucose-1-phosphate uridylyltransferase: 132839262, ugp2b (132851999).

GDP-Man biosynthesis, Man => GDP-Man (module M01015, complete in this genome)
1. D-Mannose => D-Mannose 6-phosphate. ATP + D-Mannose <=> ADP + D-Mannose 6-phosphate (R01326, EC 2.7.1.1). Catalysed by hexokinase: hk1, hkdc1, hk2.
2. D-Mannose 6-phosphate <=> D-Mannose 1-phosphate (R01818, EC 5.4.2.8). Catalysed by phosphomannomutase: pmm2 (132839440), pmm1 (132842650).
3. D-Mannose 1-phosphate <=> GDP-mannose. GTP + D-Mannose 1-phosphate <=> Diphosphate + GDP-mannose (R00885, EC 2.7.7.13). Catalysed by mannose-1-phosphate guanylyltransferase: gmppb (132837998), gmppab (132844813), gmppaa (132850498).

UDP-Gal biosynthesis, Gal => UDP-Gal (module M00554, complete in this genome)
1. alpha-D-Galactose => alpha-D-Galactose 1-phosphate. ATP + alpha-D-Galactose <=> ADP + alpha-D-Galactose 1-phosphate (R01092, EC 2.7.1.6). Catalysed by galactokinase: galk1 (132837768).
2. alpha-D-Galactose 1-phosphate <=> UDP-alpha-D-galactose. UDP-glucose + alpha-D-Galactose 1-phosphate <=> D-Glucose 1-phosphate + UDP-alpha-D-galactose (R00955, EC 2.7.7.12). Catalysed by UDPglucose--hexose-1-phosphate uridylyltransferase: galt (132863390).

UDP-Xyl/L-Ara biosynthesis, UDP-Glc => UDP-Xyl => UDP-L-Ala (module M00997, partly present)
1. UDP-glucose => UDP-glucuronate. UDP-glucose + H2O + 2 NAD+ <=> UDP-glucuronate + 2 NADH + 2 H+ (R00286, EC 1.1.1.22). Catalysed by UDPglucose 6-dehydrogenase: ugdh (132841871).
2. UDP-glucuronate => UDP-D-xylose. UDP-glucuronate <=> UDP-D-xylose + CO2 (R01384, EC 4.1.1.35). Catalysed by UDP-glucuronate decarboxylase: uxs1 (132850084).
3. UDP-D-xylose <=> UDP-L-arabinose. Reaction R01473. No gene is listed for this step.

Further reactions
N-Acetyl-alpha-D-galactosamine 1-phosphate <=> UDP-N-acetyl-D-galactosamine. UTP + N-Acetyl-alpha-D-galactosamine 1-phosphate <=> Diphosphate + UDP-N-acetyl-D-galactosamine (R10183, EC 2.7.7.83). Catalysed by UDP-N-acetylglucosamine/UDP-N-acetylgalactosamine diphosphorylase: uap1l1, uap1.
N-Acetyl-D-glucosamine => N-Acetyl-D-glucosamine 6-phosphate. ATP + N-Acetyl-D-glucosamine <=> ADP + N-Acetyl-D-glucosamine 6-phosphate (R01201, EC 2.7.1.59). Catalysed by N-acetylglucosamine kinase: nagk (132848721).
D-Fructose 6-phosphate <=> D-Mannose 6-phosphate. D-Mannose 6-phosphate <=> D-Fructose 6-phosphate (R00772, EC 5.3.1.8). Catalysed by mannose-6-phosphate isomerase: mpi (132856934).
UDP-glucose <=> UDP-alpha-D-galactose (R00291, EC 5.1.3.2). Catalysed by UDP-glucose 4-epimerase: gale (132852632).
L-Fucose => L-Fucose 1-phosphate. ATP + L-Fucose <=> ADP + L-Fucose 1-phosphate (R03161, EC 2.7.1.52). Catalysed by fucokinase: 132856742.
D-Glucuronate => D-Glucuronate 1-phosphate. ATP + D-Glucuronate <=> ADP + D-Glucuronate 1-phosphate (R01476, EC 2.7.1.43). Catalysed by glucuronokinase: gkup (132858179).
D-Glucosamine 6-phosphate => D-Fructose 6-phosphate. D-Glucosamine 6-phosphate + H2O <=> D-Fructose 6-phosphate + Ammonia (R00765, EC 3.5.99.6). Catalysed by glucosamine-6-phosphate deaminase: gnpda2 (132856125), gnpda1 (132857431).
UDP-N-acetyl-alpha-D-glucosamine => Chitin. UDP-N-acetyl-alpha-D-glucosamine + Chitin <=> UDP + Chitin (R02335, EC 2.4.1.16). Catalysed by chitin synthase: 132841828, chs1 (132841829), 132851112, 132851304, 132851305, 132858261.
Chitin => N-Acetyl-D-glucosamine. Chitin + H2O <=> N-Acetyl-D-glucosamine + Chitin (R01206, EC 3.2.1.14). Catalysed by chitinase: 132837952, 132837969, chia.1 (132838096), chia.2 (132838123), 132862277, 132862361, 132862731, 132862732.
N-Acetyl-D-glucosamine <=> N-Acetyl-D-mannosamine (R01207, EC 5.1.3.8). Catalysed by N-acylglucosamine 2-epimerase: renbp (132853409).
N-Acetyl-D-mannosamine => N-Acetyl-D-mannosamine 6-phosphate. ATP + N-Acetyl-D-mannosamine <=> ADP + N-Acetyl-D-mannosamine 6-phosphate (R02705, EC 2.7.1.60). Catalysed by bifunctional UDP-N-acetylglucosamine 2-epimerase / N-acetylmannosamine kinase: gne (132842024).
N-Acetyl-D-glucosamine 6-phosphate => D-Glucosamine 6-phosphate. N-Acetyl-D-glucosamine 6-phosphate + H2O <=> D-Glucosamine 6-phosphate + Acetate (R02059, EC 3.5.1.25). Catalysed by N-acetylglucosamine-6-phosphate deacetylase: amdhd2 (132842594).
D-Glucosamine => D-Glucosamine 6-phosphate. ATP + D-Glucosamine <=> ADP + D-Glucosamine 6-phosphate (R01961, EC 2.7.1.1). Catalysed by hexokinase: hk1, hkdc1, hk2.
Chitin => Chitobiose. Chitin + H2O <=> Chitobiose + Chitin (R02334, EC 3.2.1.14). Catalysed by chitinase: 132837952, 132837969, chia.1, chia.2, 132862277, 132862361, 132862731, 132862732.
Chitobiose => N-Acetyl-D-glucosamine. Chitobiose + H2O <=> 2 N-Acetyl-D-glucosamine (R00022, EC 3.2.1.52). Catalysed by hexosaminidase: hexb (132841307), hexa (132857065).
alpha-D-Glucose 6-phosphate <=> beta-D-Fructose 6-phosphate (R02740, EC 5.3.1.9). Catalysed by glucose-6-phosphate isomerase: gpib (132851430), gpia (132856776).
alpha-D-Glucose 6-phosphate <=> D-Fructose 6-phosphate (R13199, EC 5.3.1.9). Catalysed by glucose-6-phosphate isomerase: gpib, gpia.
D-Fructose => D-Fructose 6-phosphate. ATP + D-Fructose <=> ADP + D-Fructose 6-phosphate (R00760, EC 2.7.1.1). Catalysed by hexokinase: hk1, hkdc1, hk2.
N-Acetyl-D-galactosamine => N-Acetyl-alpha-D-galactosamine 1-phosphate. N-Acetyl-D-galactosamine + ATP <=> N-Acetyl-alpha-D-galactosamine 1-phosphate + ADP (R08967, EC 2.7.1.157). Catalysed by N-acetylgalactosamine kinase: galk2 (132856597).

Modules complete in this genome
UDP-Glc biosynthesis, Glc => UDP-Glc (M00549)
UDP-Gal biosynthesis, Gal => UDP-Gal (M00554)
UDP-GlcNAc biosynthesis, eukaryotes, Fru-6P => UDP-GlcNAc (M00892)
UDP-GlcNAc biosynthesis, GlcNAc => UDP-GlcNAc (M01003)
GDP-Man biosynthesis, Man => GDP-Man (M01015)
GDP-Man biosynthesis, Fru-6P => GDP-Man (M01000)
